# External stimuli response > drought > stomatal closure signalling

Organism: Panicum hallii
Source: MapMan bin assignment (PLAZA 5.0)

External stimuli response > drought > stomatal closure signalling > histone methylase (CAU1/PRMT5) (1):
Pahal.1G031200

External stimuli response > drought > stomatal closure signalling > calcium sensor (CAS) (1):
- Pahal.1G393800

Identifier: 26.5.1
Parent bin: External stimuli response > drought
Child terms with annotated genes: External stimuli response > drought > stomatal closure signalling > histone methylase (CAU1/PRMT5) (1); External stimuli response > drought > stomatal closure signalling > calcium sensor (CAS) (1)
